DTTP biosynthesis in Anas platyrhynchos

Class: Pyrimidine metabolism. Proteins placed by automatic annotation (unreviewed entries).

Member: thymidylate synthase (EC 2.1.1.45). Genes: Anapl_02277 (R0KEF4)
  dUMP + (6R)-5,10-methylene-5,6,7,8-tetrahydrofolate = 7,8-dihydrofolate + dTMP [RHEA:12104]
